Organism: Elaeis guineensis
Source: MapMan bin assignment (PLAZA 5.0)

Genes assigned to this bin (2):
- p5.00_sc00036_p0169
- p5.00_sc00063_p0028

MapMan bin: Protein homeostasis > ubiquitin-proteasome system > ubiquitin-fold protein conjugation > Cullin-based ubiquitylation complexes > SKP1-CUL1-FBX (SCF) E3 ubiquitin ligase complexes > UBQ-E2-recruiting component RBX1
Identifier: 19.2.2.8.1.3
Parent bin: Protein homeostasis > ubiquitin-proteasome system > ubiquitin-fold protein conjugation > Cullin-based ubiquitylation complexes > SKP1-CUL1-FBX (SCF) E3 ubiquitin ligase complexes
